RNA biosynthesis > DNA-dependent RNA polymerase (Pol) complexes > Pol I-V shared regulatory components
Medicago truncatula, MapMan bin assignment (PLAZA 5.0)

Identifier: 15.1.6
Parent bin: RNA biosynthesis > DNA-dependent RNA polymerase (Pol) complexes
Child terms with annotated genes: RNA biosynthesis > DNA-dependent RNA polymerase (Pol) complexes > Pol I-V shared regulatory components > subunit 3 (1); RNA biosynthesis > DNA-dependent RNA polymerase (Pol) complexes > Pol I-V shared regulatory components > subunit 12 (1); RNA biosynthesis > DNA-dependent RNA polymerase (Pol) complexes > Pol I-V shared regulatory components > subunit 4 (2); RNA biosynthesis > DNA-dependent RNA polymerase (Pol) complexes > Pol I-V shared regulatory components > subunit 5 (9); RNA biosynthesis > DNA-dependent RNA polymerase (Pol) complexes > Pol I-V shared regulatory components > subunit 6 (2); RNA biosynthesis > DNA-dependent RNA polymerase (Pol) complexes > Pol I-V shared regulatory components > subunit 7 (3); RNA biosynthesis > DNA-dependent RNA polymerase (Pol) complexes > Pol I-V shared regulatory components > subunit 8 (3); RNA biosynthesis > DNA-dependent RNA polymerase (Pol) complexes > Pol I-V shared regulatory components > subunit 9 (1); RNA biosynthesis > DNA-dependent RNA polymerase (Pol) complexes > Pol I-V shared regulatory components > subunit 10 (3); RNA biosynthesis > DNA-dependent RNA polymerase (Pol) complexes > Pol I-V shared regulatory components > subunit 11 (3)

RNA biosynthesis > DNA-dependent RNA polymerase (Pol) complexes > Pol I-V shared regulatory components > subunit 3 (1):
Medtr4g084150

RNA biosynthesis > DNA-dependent RNA polymerase (Pol) complexes > Pol I-V shared regulatory components > subunit 12 (1):
Medtr7g066240

RNA biosynthesis > DNA-dependent RNA polymerase (Pol) complexes > Pol I-V shared regulatory components > subunit 4 (2):
- Medtr8g011890
- Medtr2g027530

RNA biosynthesis > DNA-dependent RNA polymerase (Pol) complexes > Pol I-V shared regulatory components > subunit 5 (9):
- Medtr7g090220
- Medtr5g016220
- Medtr6g042230
- Medtr6g088010
- Medtr3g058520
- Medtr5g005470
- Medtr5g016200
- Medtr6g088020
- Medtr3g018620

RNA biosynthesis > DNA-dependent RNA polymerase (Pol) complexes > Pol I-V shared regulatory components > subunit 6 (2):
Medtr0019s0160, Medtr7g092450

RNA biosynthesis > DNA-dependent RNA polymerase (Pol) complexes > Pol I-V shared regulatory components > subunit 7 (3):
- Medtr4g096810
- Medtr1g069100
- Medtr1g475140

RNA biosynthesis > DNA-dependent RNA polymerase (Pol) complexes > Pol I-V shared regulatory components > subunit 8 (3):
- Medtr1g056890
- Medtr4g133090
- Medtr6g090500

RNA biosynthesis > DNA-dependent RNA polymerase (Pol) complexes > Pol I-V shared regulatory components > subunit 9 (1):
Medtr2g034520

RNA biosynthesis > DNA-dependent RNA polymerase (Pol) complexes > Pol I-V shared regulatory components > subunit 10 (3):
Medtr4g075600, Medtr5g034040, Medtr5g034050

RNA biosynthesis > DNA-dependent RNA polymerase (Pol) complexes > Pol I-V shared regulatory components > subunit 11 (3):
Medtr4g037750, Medtr6g004540, Medtr7g020830
